RNA polymerase in Microbacterium testaceum StLB037

Genome GCF_000202635.1 (Actinomycetota); 6 of 16 orthologous groups present.

- RpoA, DNA-directed RNA polymerase, alpha subunit/40 kD subunit (COG0202): MTES_RS04370 (WP_013583989.1, 329 aa)
- RpoB, DNA-directed RNA polymerase, beta subunit/140 kD subunit (COG0085): MTES_RS04755 (WP_013584066.1, 1164 aa)
- RpoC, DNA-directed RNA polymerase, beta' subunit/160 kD subunit (COG0086): MTES_RS04750 (WP_013584065.1, 1291 aa)
- RpoD, DNA-directed RNA polymerase, sigma subunit (sigma70/sigma32) (COG0568): MTES_RS17150 (WP_013586547.1, 436 aa), MTES_RS18710 (WP_158309737.1, 509 aa)
- RpoE, DNA-directed RNA polymerase specialized sigma subunit, sigma24 family (COG1595): MTES_RS00270 (WP_013583147.1, 211 aa), MTES_RS01865 (WP_050901731.1, 176 aa), MTES_RS02490 (WP_058597207.1, 201 aa), MTES_RS04285 (WP_013583972.1, 98 aa), MTES_RS09145 (WP_043362529.1, 195 aa), MTES_RS11820 (WP_013585492.1, 173 aa), MTES_RS11845 (WP_043361376.1, 180 aa), MTES_RS13350 (WP_043362949.1, 196 aa), MTES_RS14910 (WP_043363083.1, 167 aa), MTES_RS15940 (WP_013586310.1, 184 aa), MTES_RS19445 (WP_158309738.1, 204 aa), MTES_RS19485 (WP_013583761.1, 170 aa), MTES_RS19755 (WP_013585338.1, 306 aa)
- RpoZ, DNA-directed RNA polymerase, subunit K/omega (COG1758): MTES_RS17575 (WP_013586629.1, 84 aa)
Not found in this genome: RpoE (COG3343), RpoEps (COG5503), RpoF (COG1460), RpoN (COG1508), FliA (COG1191), RPB5 (COG2012), RPB7 (COG1095), RPB9 (COG1594), RPB11 (COG1761), RPC10 (COG1996)
